# RNA biosynthesis > transcriptional regulation > transcription factor (S1Fa)

Organism: Gossypium hirsutum
Source: MapMan bin assignment (PLAZA 5.0)

Genes assigned to this bin (6):
Gohir.A01G216200, Gohir.A04G075600, Gohir.A09G151300, Gohir.D01G205000, Gohir.D04G114700, Gohir.D09G146900

Identifier: 15.5.31
Parent bin: RNA biosynthesis > transcriptional regulation
